Organism: Vidua chalybeata. Proteins placed by automatic annotation (unreviewed entries).

Sub-pathway: pyridoxine 5'-phosphate from D-erythrose 4-phosphate
Step 3 of 5: phosphoserine transaminase (EC 2.6.1.52). Genes: Psat1 (VIDCHA_R15198, A0A851KS25)
  O-phospho-L-serine + 2-oxoglutarate = 3-phosphooxypyruvate + L-glutamate [RHEA:14329]

Pathway: pyridoxine 5'-phosphate biosynthesis (cofactor biosynthesis) in Vidua chalybeata.
